# Methane metabolism - Tahibacter amnicola
KEGG pathway tamn00680
Organism: Tahibacter amnicola (Prokaryotes > Bacteria > other Gammaproteobacteria > Tahibacter)
The steps and any description are KEGG's general ones. This genome's genes are matched to them by orthology.
Class: Metabolism > Energy metabolism

Methane is metabolized principally by methanotrophs and methanogens in the global carbon cycle. Methanotrophs consume methane as the only source of carbon, while methanogens produce methane as a metabolic byproduct. Methylotrophs, which are microorganisms that can obtain energy for growth by oxidizing one-carbon compounds, such as methanol and methane, are situated between methanotrophs and methanogens. Methanogens can obtain energy for growth by converting a limited number of substrates to methane under anaerobic conditions. Three types of methanogenic pathways are known: CO2 to methane, methanol to methane, and acetate to methane. Methanogens use 2-mercaptoethanesulfonate (CoM; coenzyme M) as the terminal methyl carrier in methanogenesis and have four enzymes for CoM biosynthesis. Coenzyme B-Coenzyme M heterodisulfide reductase (Hdr), requiring for the final reaction steps of methanogenic pathway, is divided into two types: cytoplasmic HdrABC in most methanogens and membrane-bound HdrED in Methanosarcina species. In methanotrophs and methyltrophs methane is oxidized to form formaldehyde, which is at the diverging point for further oxidation to CO2 for energy source and assimilation for biosynthesis. There are three pathways that convert formaldehyde to C2 or C3 compounds: serine pathway, ribulose monophosphate pathway, and xylulose monophosphate pathway. The first two pathways are found in prokaryotes and the third is found in yeast. As a special case of methylotrophs, various amines can be used as carbon sources in trimethylamine metabolism.

Serine biosynthesis, glycerate-3P => serine (module M00020, partly present):
1. 3-Phospho-D-glycerate => 3-Phosphonooxypyruvate. 3-Phospho-D-glycerate + NAD+ <=> 3-Phosphonooxypyruvate + NADH + H+ (R01513, EC 1.1.1.95). Catalysed by D-3-phosphoglycerate dehydrogenase / 2-oxoglutarate reductase: serA (N4264_18015).
2. 3-Phosphonooxypyruvate => O-Phospho-L-serine. O-Phospho-L-serine + 2-Oxoglutarate <=> 3-Phosphonooxypyruvate + L-Glutamate (R04173, EC 2.6.1.52). Catalysed by phosphoserine aminotransferase: serC (N4264_18125).
3. O-Phospho-L-serine => L-Serine. Reaction R00582. No gene is listed for this step.

Further reactions:
  Glycine => L-Serine. 5,10-Methylenetetrahydrofolate + Glycine + H2O <=> Tetrahydrofolate + L-Serine (R00945, EC 2.1.2.1). Catalysed by glycine hydroxymethyltransferase: N4264_24030.
  2-Phospho-D-glycerate <=> Phosphoenolpyruvate. 2-Phospho-D-glycerate <=> Phosphoenolpyruvate + H2O (R00658, EC 4.2.1.11). Catalysed by enolase 1/2/3: eno (N4264_08760).
  Phosphoenolpyruvate => Oxaloacetate. Orthophosphate + Oxaloacetate <=> H2O + Phosphoenolpyruvate + CO2 (R00345, EC 4.1.1.31). Catalysed by phosphoenolpyruvate carboxylase: ppc (N4264_00665).
  Oxaloacetate => (S)-Malate. (S)-Malate + NAD+ <=> Oxaloacetate + NADH + H+ (R00342, EC 1.1.1.37). Catalysed by malate dehydrogenase: N4264_21790.
  Acetate <=> Acetyl-CoA. ATP + Acetate + CoA <=> AMP + Diphosphate + Acetyl-CoA (R00235, EC 6.2.1.1). Catalysed by acetyl-CoA synthetase: acs (N4264_01770).
  (2R)-3-Sulfolactate => 3-Sulfopyruvate. (2R)-3-Sulfolactate + NAD+ <=> 3-Sulfopyruvate + NADH + H+ (R07136, EC 1.1.1.37). Catalysed by malate dehydrogenase: N4264_21790.
  Glycerone phosphate <=> D-Fructose 1,6-bisphosphate. D-Fructose 1,6-bisphosphate <=> Glycerone phosphate + D-Glyceraldehyde 3-phosphate (R01068, EC 4.1.2.13). Catalysed by fructose-bisphosphate aldolase, class I: N4264_04335.
  D-Fructose 1,6-bisphosphate => D-Fructose 6-phosphate. D-Fructose 1,6-bisphosphate + H2O <=> D-Fructose 6-phosphate + Orthophosphate (R00762, EC 3.1.3.11). Catalysed by fructose-1,6-bisphosphatase I: N4264_01735.
  D-Fructose 6-phosphate => D-Fructose 1,6-bisphosphate. ATP + D-Fructose 6-phosphate <=> ADP + D-Fructose 1,6-bisphosphate (R00756, EC 2.7.1.11). Catalysed by ATP-dependent phosphofructokinase / diphosphate-dependent phosphofructokinase: N4264_05130.
  L-Serine => 5,10-Methylenetetrahydromethanopterin. L-Serine + 5,6,7,8-Tetrahydromethanopterin <=> 5,10-Methylenetetrahydromethanopterin + Glycine + H2O (R09099, EC 2.1.2.1). Catalysed by glycine hydroxymethyltransferase: N4264_24030.
  2-Phospho-D-glycerate <=> 3-Phospho-D-glycerate (R01518, EC 5.4.2.12). Catalysed by 2,3-bisphosphoglycerate-independent phosphoglycerate mutase: gpmI (N4264_02950).
  Formate => CO2. Formate + NAD+ <=> H+ + CO2 + NADH (R00519, EC 1.17.1.9). Catalysed by formate dehydrogenase major subunit: fdhF (N4264_24560); formate dehydrogenase iron-sulfur subunit: N4264_24565; formate dehydrogenase subunit delta: N4264_24550; formate dehydrogenase subunit gamma: N4264_24570.
  Pyruvate => Phosphoenolpyruvate. ATP + Pyruvate + H2O <=> AMP + Phosphoenolpyruvate + Orthophosphate (R00199, EC 2.7.9.2). Catalysed by pyruvate, water dikinase: ppsA (N4264_10535).
  S-(Hydroxymethyl)glutathione => S-Formylglutathione. S-(Hydroxymethyl)glutathione + NAD+ <=> S-Formylglutathione + NADH + H+ (R06983, EC 1.1.1.284). Catalysed by S-(hydroxymethyl)glutathione dehydrogenase / alcohol dehydrogenase: N4264_00645.
  S-Formylglutathione => Formate. S-Formylglutathione + H2O <=> Formate + Glutathione (R00527, EC 3.1.2.12). Catalysed by S-formylglutathione hydrolase: fghA (N4264_00640).
